MapMan bin: Protein biosynthesis > ribosome biogenesis > small ribosomal subunit (SSU) > SSU processome > pre-40S ribosomal subunit nuclear assembly > MPP10 module > assembly factor *(Mpp10)
Species: Solanum tuberosum
Database: MapMan bin assignment (Mercator4 v7, UniTato)
Identifier: 17.1.3.2.2.1.3
Parent bin: Protein biosynthesis > ribosome biogenesis > small ribosomal subunit (SSU) > SSU processome > pre-40S ribosomal subunit nuclear assembly > MPP10 module

Genes assigned to this bin (1):
- Soltu.DM.03G026590
